AGORA2 Citrobacter sp 30 2: Ubiquinone and other terpenoid-quinone biosynthesis
Organism: Citrobacter sp 30 2
20 reactions and 19 genes.

1. oxidoreductase (2OMMBOX), EC 1.14.13.-
   2-Octaprenyl-3-methyl-6-methoxy-1,4-benzoquinone + NADPH + O2 → H2O + NADP+ + 2-Octaprenyl-3-methyl-5-hydroxy-6-methoxy-1,4-benzoquinone  (cytosol)
   Genes: 469595.3.1317_16.peg

2. 3-demethylubiquinone-9 3-o-methyltransferase (DMQMT2), EC 2.1.1.64
   S-Adenosyl-L-methionine + 2-Octaprenyl-3-methyl-5-hydroxy-6-methoxy-1,4-benzoquinone ⇌ S-Adenosyl-L-homocysteine + Ubiquinone-8  (cytosol)
   Genes: 469595.3.1556_11.peg or 469595.3.1556_11.peg or 469595.3.667_11.peg or 469595.3.667_11.peg

3. S-adenosylmethione:2-demthylmenaquinone methyltransferase (menaquinone 8) (AMMQT8r)
   2-Demethylmenaquinone 8 + S-Adenosyl-L-methionine ⇌ S-Adenosyl-L-homocysteine + H+ + Menaquinone 8  (cytosol)
   Genes: 469595.3.4660.peg

4. 2-heptaprenyl-1,4-naphthoquinone methyltransferase (EC 2.1.1.163) (PHYQS), EC 2.1.1.-
   S-Adenosyl-L-methionine + Demethylphylloquinone ⇌ S-Adenosyl-L-homocysteine + H+ + phylloquinone  (cytosol)
   Genes: 469595.3.peg.4660 or 469595.3.peg.4660

5. Chorismate pyruvate lyase (CHRPL), EC 4.1.3.40
   chorismate → 4-hydroxybenzoate + Pyruvate  (cytosol)
   Genes: 469595.3.4400_1.peg

6. Hydroxybenzoate octaprenyltransferase (HBZOPT), EC 2.5.1.39
   4-hydroxybenzoate + all-trans-Octaprenyl diphosphate → 3-Octaprenyl-4-hydroxybenzoate + Diphosphate  (cytosol)
   Genes: 469595.3.4401_4.peg

7. Octaprenyl-hydroxybenzoate decarboxylase (OPHBDC), EC 4.1.1.-
   3-Octaprenyl-4-hydroxybenzoate + H+ → 2-Octaprenylphenol + CO2  (cytosol)
   Genes: 469595.3.4668_6.peg

8. R04987 (NOPHMO), EC 1.14.13.-
   2-Octaprenylphenol + H+ + NADPH + O2 → 2-Octaprenyl-6-hydroxyphenol + H2O + NADP+  (cytosol)
   Genes: 469595.3.2729.peg

9. 2-octaprenyl-6-hydroxyphenol methylase (OHPHM), EC 2.1.1.222, 2.1.1.64
   2-Octaprenyl-6-hydroxyphenol + S-Adenosyl-L-methionine → 2-Octaprenyl-6-methoxyphenol + S-Adenosyl-L-homocysteine + H+  (cytosol)
   Genes: 469595.3.1556_11.peg or 469595.3.1556_11.peg or 469595.3.667_11.peg or 469595.3.667_11.peg

10. 2-octaprenyl-6-methoxyphenol hydroxylase (2OMPHH), EC 1.14.13.-
   2-Octaprenyl-6-methoxyphenol + O2 → 2-Octaprenyl-6-methoxy-1,4-benzoquinone + H2O  (cytosol)
   Genes: 469595.3.2730.peg

11. isochorismate synthase (ICHORS), EC 5.4.99.6
   chorismate ⇌ Isochorismate  (cytosol)
   Genes: 469595.3.696.peg

12. 2-succinyl-5-enolpyruvyl-6-hydroxy-3-cyclohexene-1-carboxylic-acid synthase (SEPHCHS), EC 2.2.1.9
   2-Oxoglutarate + H+ + Isochorismate → 2-Succinyl-5-enolpyruvyl-6-hydroxy-3-cyclohexene-1-carboxylate + CO2  (cytosol)
   Genes: 469595.3.695.peg

13. 2-succinyl-6-hydroxy-2,4-cyclohexadiene-1-carboxylate synthase (SHCHCS3), EC 4.2.99.20
   2-Succinyl-5-enolpyruvyl-6-hydroxy-3-cyclohexene-1-carboxylate → 2-Succinyl-6-hydroxy-2,4-cyclohexadiene-1-carboxylate + Pyruvate  (cytosol)
   Genes: 469595.3.694.peg

14. O-succinylbenzoate-CoA synthase (SUCBZS), EC 4.2.1.-
   2-Succinyl-6-hydroxy-2,4-cyclohexadiene-1-carboxylate → H2O + o-Succinylbenzoate  (cytosol)
   Genes: 469595.3.692.peg

15. o-succinylbenzoate-CoA ligase (SUCBZL), EC 6.2.1.26
   ATP + CoA + o-Succinylbenzoate → AMP + Diphosphate + O-Succinylbenzoyl-CoA  (cytosol)
   Genes: 469595.3.691.peg

16. naphthoate synthase (NPHS), EC 4.1.3.36
   O-Succinylbenzoyl-CoA → CoA + 1,4-Dihydroxy-2-naphthoate  (cytosol)
   Genes: 469595.3.693.peg

17. 1,4-dihydroxy-2-naphthoate octaprenyltransferase (EC 2.5.1.74) (DHNAOPT)
   1,4-Dihydroxy-2-naphthoate + Phytyl diphosphate ⇌ CO2 + Demethylphylloquinone + H+ + Diphosphate  (cytosol)
   Genes: 469595.3.peg.4563

18. 1,4-dihydroxy-2-naphthoate octaprenyltransferase (DHNAOT)
   1,4-Dihydroxy-2-naphthoate + all-trans-Octaprenyl diphosphate → 2-Demethylmenaquinone 8 + CO2 + H+ + Diphosphate  (cytosol)
   Genes: 469595.3.4563.peg

19. 1,4-dihydroxy-2-naphthoate octaprenyltransferase (DHNAOT4), EC 2.5.1.74
   1,4-Dihydroxy-2-naphthoate + H+ + all-trans-Octaprenyl diphosphate → 2-Demethylmenaquinol 8 + CO2 + Diphosphate  (cytosol)
   Genes: 469595.3.peg.4563

20. 1,4-dihydroxy-2-naphthoyl-CoA hydrolase (NCOAH)
   1,4-Dihydroxy-2-naphthoyl-CoA + H2O → CoA + 1,4-Dihydroxy-2-naphthoate + H+  (cytosol)
   Genes: 469595.3.1972.peg